Glycine, serine, alanine, and threonine metabolism in Moritella viscosa
Subsystem of EMBL GEMs Moritella viscosa, a genome-scale metabolic model of Moritella viscosa. It holds 3 reactions and 3 genes.
The model file names no subsystems; reactions are grouped by the subsystem or pathway that their identifiers have in BiGG, VMH, KEGG or MetaCyc, so a group may be only a fragment of its pathway.

- L-2-Amino-3-oxobutanoate + CoA => Acetyl-CoA + Glycine in the cytosol. Glycine C acetyltransferase  irreversible (EC 2.3.1.37), encoded by BT797_RS06150 [WP_045109925_1].
- L-Allo-threonine => Acetaldehyde + Glycine in the cytosol. L-allo-Threonine Aldolase (EC 4.1.2.5), encoded by ltaE [WP_045109239_1] or WP_045111731.1.
- L-Threonine => Acetaldehyde + Glycine in the cytosol. Threonine aldolase (EC 4.1.2.5), encoded by ltaE [WP_045109239_1] or WP_045111731.1.

Genes: BT797_RS06150, ltaE, WP_045111731.1